Starch biosynthesis in Linum usitatissimum

Organism: Linum usitatissimum. PlantSEED functional roles with their genes and reactions; genes were assigned by protein similarity to curated Arabidopsis enzymes.

Glucose-1-phosphate adenylyltransferase (EC 2.7.7.27)
  genes: Lus10026213, Lus10042456, Lus10010088, Lus10007209, Lus10023553, Lus10040437, Lus10025187, Lus10016069, Lus10010515, Lus10034053
  ATP + H+ + Glucose-1-phosphate <=> PPi + ADPglucose
Starch synthase, ADP-glucose transglucosylase (EC 2.4.1.21)
  genes: Lus10022398, Lus10018116, Lus10015371, Lus10033014, Lus10006780, Lus10020044, Lus10038491, Lus10023319, Lus10042837, Lus10028133, Lus10008279, Lus10033245
  ADP => ADPglucose
Phosphoglucomutase (EC 5.4.2.2)
  genes: Lus10021777, Lus10003712, Lus10001596, Lus10034595, Lus10031669, Lus10027400
  Glucose-1-phosphate <=> alpha-D-Glucose 6-phosphate
Glucose-6-phosphate isomerase (EC 5.3.1.9)
  genes: Lus10015959, Lus10000767, Lus10010808, Lus10007154
  beta-D-Glucose 6-phosphate <=> D-fructose-6-phosphate
  alpha-D-Glucose 6-phosphate <=> beta-D-Fructose 6-phosphate
1,4-alpha-glucan (starch) branching enzyme, GH-13-type (EC 2.4.1.18)
  genes: Lus10003675, Lus10000912, Lus10003674, Lus10012264, Lus10016012, Lus10023878, Lus10014382
  1-4-alpha-D-Glucan <=> Starch

Class: Carbohydrates

MetaCyc pathways covered: starch biosynthesis